Pathway: Nitrogen metabolism - Yersinia canariae
KEGG pathway yca00910
Organism: Yersinia canariae (Prokaryotes > Bacteria > Enterobacteria > Yersinia)
Projected from a reference pathway through KEGG orthologs, so not all of it need apply to this organism.
Only part of this genome's gene assignments is listed here.
Class: Metabolism > Energy metabolism

[Dissimilatory nitrate reduction, nitrate => ammonia (module M00530, complete in this genome)]
Step 1: Nitrate => Nitrite. Nitrite + Acceptor + H2O <=> Nitrate + Reduced acceptor (R00798, EC 1.7.99.-). Catalysed by nitrate reductase (cytochrome): napA (F0T03_06210); nitrate reductase (cytochrome), electron transfer subunit: napB (F0T03_06215). Alternatively: 2 Ferrocytochrome + Nitrate <=> 2 Ferricytochrome + Nitrite + H2O (R03071, EC 1.9.6.1). Catalysed by nitrate reductase (cytochrome): napA.
Step 2: Nitrite => Ammonia. Ammonia + 3 NAD+ + 2 H2O <=> Nitrite + 3 NADH + 3 H+ (R00787, EC 1.7.1.15). Catalysed by nitrite reductase (NADH) small subunit: nirD (F0T03_20650). Alternatively: Ammonia + 2 H2O + 6 Ferricytochrome c <=> Nitrite + 6 Ferrocytochrome c + 6 H+ (R05712, EC 1.7.2.2). Catalysed by nitrite reductase (cytochrome c-552): nrfA (F0T03_08800).

[Further reactions]
  Ammonia => L-Glutamine. ATP + L-Glutamate + Ammonia <=> ADP + Orthophosphate + L-Glutamine (R00253, EC 6.3.1.2). Catalysed by glutamine synthetase: F0T03_00170.
  L-Glutamate <=> Ammonia. L-Glutamate + NADP+ + H2O <=> 2-Oxoglutarate + Ammonia + NADPH + H+ (R00248, EC 1.4.1.13). Catalysed by glutamate synthase (NADPH) large chain: gltB (F0T03_19295).
  L-Glutamine => L-Glutamate. 2 L-Glutamate + NADP+ <=> L-Glutamine + 2-Oxoglutarate + NADPH + H+ (R00114, EC 1.4.1.13). Catalysed by glutamate synthase (NADPH) large chain: gltB.
  CO2 => HCO3-. HCO3- + H+ <=> CO2 + H2O (R10092, EC 4.2.1.1). Catalysed by carbonic anhydrase: F0T03_17375; carbonic anhydrase: F0T03_07950.
  Hydroxylamine => Ammonia. Ammonia + NAD+ + H2O <=> Hydroxylamine + NADH + H+ (R00143, EC 1.7.99.1). Catalysed by hydroxylamine reductase: hcp (F0T03_08375).

[Modules complete in this genome]
  Dissimilatory nitrate reduction, nitrate => ammonia (M00530)
